XMP biosynthesis via de novo pathway in Epilithonimonas zeae

Class: Purine metabolism. Proteins placed by automatic annotation (unreviewed entries).

Sub-pathway: XMP from IMP
Step 1 of 1: IMP dehydrogenase (EC 1.1.1.205). Genes: guaB (SAMN05444409_2481, A0A1N6IAI0)
  IMP + NAD(+) + H2O = XMP + NADH + H(+) [RHEA:11708]
